DTTP biosynthesis in Rubinisphaera brasiliensis DSM 5305

Class: Pyrimidine metabolism. Proteins placed by automatic annotation (unreviewed entries).

Member: thymidylate synthase (FAD) (EC 2.1.1.148). Genes: thyX (Plabr_0796, F0SHI1)
  dUMP + (6R)-5,10-methylene-5,6,7,8-tetrahydrofolate + NADPH + H(+) = dTMP + (6S)-5,6,7,8-tetrahydrofolate + NADP(+) [RHEA:29043]
